Valine, leucine and isoleucine biosynthesis in unclassified Ruminococcaceae (metagenomic species pangenome msp_1150)
Subsystem of Gut microbiome atlas model msp_1150, a genome-scale metabolic model of unclassified Ruminococcaceae (metagenomic species pangenome msp_1150). It holds 13 reactions.
The model file names no subsystems; reactions are grouped by the subsystem or pathway that their identifiers have in BiGG, VMH, KEGG or MetaCyc, so a group may be only a fragment of its pathway.

1. rxn00735, EC 1.1.1.85
   NADH + CO2 + 2-Oxobutyrate <=> NAD + D-erythro-3-Methylmalate  (cytosol)

2. rxn02751
   H2O + Citraconate <=> D-erythro-3-Methylmalate  (cytosol)

3. 3-Carboxy-3-hydroxy-4-methylpentanoate 3-methyl-2-oxobutanoate-lyase, EC 2.3.3.13, 4.1.3.12
   H2O + Acetyl-CoA + 3-Methyl-2-oxobutanoate => CoA + H+ + 2-Isopropylmalate  (cytosol)

4. 2-Isopropylmalate hydro-lyase, EC 4.2.1.33
   2-Isopropylmalate <=> H2O + 2-Isopropylmaleate  (cytosol)

5. 3-Isopropylmalate hydro-lyase, EC 4.2.1.33
   3-Isopropylmalate <=> H2O + 2-Isopropylmaleate  (cytosol)

6. 3-Isopropylmalate:NAD+ oxidoreductase, EC 1.1.1.85
   NAD + 3-Isopropylmalate <=> NADH + H+ + 2-isopropyl-3-oxosuccinate  (cytosol)

7. (R)-2,3-Dihydroxy-3-methylbutanoate:NADP+ oxidoreductase, EC 1.1.1.86
   NADPH + H+ + 2-Oxo-3-hydroxyisovalerate => NADP + 2,3-Dihydroxy-isovalerate  (cytosol)

8. rxn05109, EC 2.3.3.-, 2.3.1.182
   H2O + Pyruvate + Acetyl-CoA => CoA + H+ + D-Citramalate  (cytosol)

9. (R)-2-Methylmalate hydro-lyase, EC 4.2.1.35
   D-Citramalate <=> H2O + Citraconate  (cytosol)

10. 2-aceto-2-hydroxybutanoate synthase, EC 4.1.3.18
   Pyruvate + H+ + 2-Oxobutyrate => CO2 + 2-Aceto-2-hydroxybutanoate  (cytosol)

11. (S)-2-Aceto-2-hydroxybutanoate:NADP+ oxidoreductase (isomerizing), EC 1.1.1.86, 5.4.99.3
   2-Aceto-2-hydroxybutanoate <=> (R)-3-Hydroxy-3-methyl-2-oxopentanoate  (cytosol)

12. (R)-2,3-Dihydroxy-3-methylpentanoate:NADP+ oxidoreductase, EC 1.1.1.86
   NADPH + H+ + (R)-3-Hydroxy-3-methyl-2-oxopentanoate => NADP + 2,3-Dihydroxy-3-methylvalerate  (cytosol)

13. (R)-2,3-Dihydroxy-3-methylpentanoate hydro-lyase, EC 4.2.1.9
   2,3-Dihydroxy-3-methylvalerate => H2O + 3MOP  (cytosol)